A KEGG organism pathway
Organism: Paraburkholderia terricola (Prokaryotes > Bacteria > Betaproteobacteria > Paraburkholderia)
Projected from a reference pathway through KEGG orthologs, so not all of it need apply to this organism.
Only part of this genome's gene assignments is listed here.

[Reactions]
* 1D-myo-Inositol 3-phosphate => myo-Inositol. 1D-myo-Inositol 3-phosphate + H2O <=> myo-Inositol + Orthophosphate (R01187, EC 3.1.3.25). Catalysed by myo-inositol-1(or 4)-monophosphatase: CUJ90_06535.
* 1-Phosphatidyl-D-myo-inositol => Inositol 1-phosphate. 1-Phosphatidyl-D-myo-inositol + H2O <=> Inositol 1-phosphate + 1,2-Diacyl-sn-glycerol (R03332, EC 3.1.4.3). Catalysed by phospholipase C: CUJ90_12250, CUJ90_23400, CUJ90_28505, CUJ90_32000.
* Inositol 1-phosphate => myo-Inositol. Inositol 1-phosphate + H2O <=> myo-Inositol + Orthophosphate (R01185, EC 3.1.3.25). Catalysed by myo-inositol-1(or 4)-monophosphatase: CUJ90_06535.
* myo-Inositol <=> 2,4,6/3,5-Pentahydroxycyclohexanone. myo-Inositol + NAD+ <=> 2,4,6/3,5-Pentahydroxycyclohexanone + NADH + H+ (R01183, EC 1.1.1.18). Catalysed by myo-inositol 2-dehydrogenase / D-chiro-inositol 1-dehydrogenase: CUJ90_12615, iolG (CUJ90_12620), iolG (CUJ90_20120), iolG (CUJ90_31505).
* 2,4,6/3,5-Pentahydroxycyclohexanone <=> 3D-3,5/4-Trihydroxycyclohexane-1,2-dione. 2,4,6/3,5-Pentahydroxycyclohexanone <=> 3D-3,5/4-Trihydroxycyclohexane-1,2-dione + H2O (R02782, EC 4.2.1.44). Catalysed by inosose dehydratase: iolE (CUJ90_12655).
* 3D-3,5/4-Trihydroxycyclohexane-1,2-dione => 5-Deoxy-D-glucuronate. 3D-3,5/4-Trihydroxycyclohexane-1,2-dione + H2O <=> 5-Deoxy-D-glucuronate (R08603, EC 3.7.1.22). Catalysed by 3D-(3,5/4)-trihydroxycyclohexane-1,2-dione acylhydrolase (decyclizing): iolD (CUJ90_12650).
* 5-Deoxy-D-glucuronate <=> 2-Deoxy-5-keto-D-gluconic acid (R08503, EC 5.3.1.30). Catalysed by 5-deoxy-glucuronate isomerase: iolB (CUJ90_12660).
* 2-Deoxy-5-keto-D-gluconic acid => 2-Deoxy-5-keto-D-gluconic acid 6-phosphate. 2-Deoxy-5-keto-D-gluconic acid + ATP <=> 2-Deoxy-5-keto-D-gluconic acid 6-phosphate + ADP (R05661, EC 2.7.1.92). Catalysed by 5-dehydro-2-deoxygluconokinase: iolC (CUJ90_12645).
* 3-Oxopropanoate => Acetyl-CoA. 3-Oxopropanoate + CoA + NAD+ <=> Acetyl-CoA + CO2 + NADH + H+ (R00705, EC 1.2.1.18, 1.2.1.27). Catalysed by malonate-semialdehyde dehydrogenase (acetylating) / methylmalonate-semialdehyde dehydrogenase: mmsA (CUJ90_18130), mmsA (CUJ90_27740), mmsA (CUJ90_28325).
* 3-Oxopropanoate => Acetyl-CoA. 3-Oxopropanoate + CoA + NADP+ <=> Acetyl-CoA + CO2 + NADPH + H+ (R00706, EC 1.2.1.18). Catalysed by malonate-semialdehyde dehydrogenase (acetylating) / methylmalonate-semialdehyde dehydrogenase: mmsA.
* Glycerone phosphate => D-Glyceraldehyde 3-phosphate. D-Glyceraldehyde 3-phosphate <=> Glycerone phosphate (R01015, EC 5.3.1.1). Catalysed by triosephosphate isomerase (TIM): CUJ90_05205.
* myo-Inositol 4-phosphate => myo-Inositol. myo-Inositol 4-phosphate + H2O <=> myo-Inositol + Orthophosphate (R01186, EC 3.1.3.25). Catalysed by myo-inositol-1(or 4)-monophosphatase: CUJ90_06535.
* 1D-chiro-Inositol <=> 1-Keto-D-chiro-inositol. 1D-chiro-Inositol + NAD+ <=> 1-Keto-D-chiro-inositol + NADH + H+ (R09951, EC 1.1.1.369). Catalysed by myo-inositol 2-dehydrogenase / D-chiro-inositol 1-dehydrogenase: CUJ90_12615, iolG.

The pathway described above: Inositol phosphate metabolism - Paraburkholderia terricola
KEGG pathway pts00562
Class: Metabolism > Carbohydrate metabolism
